thiamine salvage III

Organism: Zea mays Ky21
Source: MaizeGDB_E2P2_Ky21 E2P2 pathway table (computationally predicted pathway/genome database)

Identifier: PWY-6898
Synonyms: thiamin salvage III
Pathway class: Thiamine Diphosphate Salvage
Evidence in the reference record: computational

Reaction steps:
1. thiamine + ATP => H+ + thiamine diphosphate + AMP (EC 2.7.6.2; THIAMIN-PYROPHOSPHOKINASE-RXN)
   enzyme: thiamine diphosphokinase, encoded by Zm00031ab136320, Zm00031ab147440, Zm00031ab296600, Zm00031ab322430

Genes (4): Zm00031ab136320, Zm00031ab147440, Zm00031ab296600, Zm00031ab322430
